L-cysteine biosynthesis in Vagococcus elongatus

Class: Amino-acid biosynthesis. Proteins placed by automatic annotation (unreviewed entries).

Sub-pathway: L-cysteine from L-serine
Step 1 of 2: serine O-acetyltransferase (EC 2.3.1.30). Genes: CBF29_04145 (A0A430B1F3)
  L-serine + acetyl-CoA = O-acetyl-L-serine + CoA [RHEA:24560]
Step 2 of 2: cysteine synthase (EC 2.5.1.47). Genes: CBF29_08675 (A0A430ASI4)
  O-acetyl-L-serine + hydrogen sulfide = L-cysteine + acetate [RHEA:14829]
